Organism: Desulfuromonas acetoxidans DSM 684. Proteins placed by automatic annotation (unreviewed entries).

Sub-pathway: AMP from ADP
Step 1 of 1: adenylate kinase (EC 2.7.4.3). Genes: adk (Dace_0574, Q1JXZ2)
  AMP + ATP = 2 ADP [RHEA:12973]

Sub-pathway: AMP from adenine
Step 1 of 1: adenine phosphoribosyltransferase (EC 2.4.2.7). Genes: apt (Dace_1071, Q1JYK8)
  AMP + diphosphate = 5-phospho-alpha-D-ribose 1-diphosphate + adenine [RHEA:16609]

Pathway: AMP biosynthesis via salvage pathway (purine metabolism) in Desulfuromonas acetoxidans DSM 684.
